Sphingolipid metabolism in Vanessa tameamea

Class: Lipid metabolism. Proteins placed by automatic annotation (unreviewed entries).

Member. Genes: LOC113402370 (A0A8B8IMP8), LOC113402372 (A0A8B8IPH6)
  sphinganine + octadecanoyl-CoA = N-(octadecanoyl)-sphinganine + CoA + H(+) [RHEA:36547]
Member. Genes: Glct (A0A8B8IKT1)
  UDP-alpha-D-xylose + an N-acylsphing-4-enine = a beta-D-xylosyl-(1<->1')-N-acylsphing-4-enine + UDP + H(+) [RHEA:70243]
  N-(9Z-octadecenoyl)-sphing-4-enine + UDP-alpha-D-xylose = beta-D-xylosyl-(1<->1')-N-(9Z-octadecenoyl)-sphing-4-enine + UDP + H(+) [RHEA:70247]
